Organism: Cynara cardunculus var. scolymus

Inferred computationally, by protein orthology, from the curated rice pathway; names of forms and residue numbers follow that pathway's proteins.

Steps (the source gives no order; links and order are inferred where one step's product is used by another), forming a cycle whose starting point here is arbitrary:

(1) peptidyl-prolyl cis/trans isomerization of OsIAA11
Equation: Homologues of OsIAA11 → Homologues of OsIAA11
Takes place in: nucleoplasm
Catalyst: CYP2:IAA11, peptidyl-prolyl cis-trans isomerase activity (EC 5.2.1.8)
Where:
  Homologues of OsIAA11 = any of Ccrd_003598, Ccrd_026278, Ccrd_025821
  CYP2:IAA11 = complex of Ccrd_001903, Homologues of OsIAA11
Next: step 4, step 2, step 3

(2) Interaction of CYP2 with IAA11
Equation: Ccrd_001903 + Homologues of OsIAA11 → CYP2:IAA11
Takes place in: nucleoplasm
Next: step 1

(3) Interaction of CYP2 with IAA13
Equation: Ccrd_001903 + Homologues of OsIAA11 → CYP2:IAA11
Takes place in: nucleoplasm
Next: step 1

(4) Interaction of cis-trans OsIAA11 conformer with the TIR1
Equation: IAA + Homologues of OsIAA11 + Homologues of TIR1 → TIR1:IAA:cis-trans OsIAA11
Takes place in: nucleoplasm
Where:
  IAA = indole-3-acetic acid
  Homologues of TIR1 = any of Ccrd_003491, Ccrd_003492, Ccrd_009117, Ccrd_017709
  TIR1:IAA:cis-trans OsIAA11 = complex of Homologues of TIR1, Homologues of OsIAA11, IAA
Next: step 5

(5) Ubiquitination and degradation of cis-trans OsIAA11 conformer
Inputs: TIR1:IAA:cis-trans OsIAA11
Takes place in: nucleoplasm

Members (8): Ccrd_001903, Ccrd_003491, Ccrd_003492, Ccrd_003598, Ccrd_009117, Ccrd_017709, Ccrd_025821, Ccrd_026278

Name of the pathway: Lateral root initiation
Plant Reactome R-CCD-9030557; GO: lateral root development (GO:0048527)

Part of: Lateral root development